# autosomal dominant tubulointerstitial kidney disease 6

Organism: Mus musculus
Source: Rat Genome Database disease ontology annotations
Evidence codes: ISO sequence orthology

An autosomal dominant tubulointerstitial kidney disease characterized by the onset of slowly progressive chronic renal failure beginning in mid-to-late adulthood that has material basis in heterozygous mutation in the APOA4 gene on chromosome 11q23.

Genes annotated directly (1):
- Apoa4 (apolipoprotein A-IV): ISO from OMIM; ISO from ClinVar PMID:25741868

Identifier: DOID:0061121
Synonyms: ADTKD6; APOA4-related disorder
Parent terms: is a autosomal dominant tubulointerstitial kidney disease
